Organism: Homo sapiens

Predicted complexes listed under this subunit:
[this subunit], VPREB3 [CFinder, Compleat]

Subunit: VPREB1